Organism: Flavobacterium aquicola. Proteins placed by automatic annotation (unreviewed entries).

Member: thymidylate synthase (EC 2.1.1.45). Genes: thyA (C8P67_11071, A0A3E0EF28)
  dUMP + (6R)-5,10-methylene-5,6,7,8-tetrahydrofolate = 7,8-dihydrofolate + dTMP [RHEA:12104]

Pathway: dTTP biosynthesis (pyrimidine metabolism) in Flavobacterium aquicola.
